Phenylalanine metabolism - Python bivittatus (Burmese python)
KEGG pathway pbi00360
Organism: Python bivittatus (Burmese python) (Eukaryotes > Animals > Reptiles > Squamata)
The steps and any description are KEGG's general ones. This genome's genes are matched to them by orthology.
Class: Metabolism > Amino acid metabolism

Reactions:
  Phenylpyruvate <=> L-Phenylalanine. L-Phenylalanine + 2-Oxoglutarate <=> Phenylpyruvate + L-Glutamate (R00694, EC 2.6.1.1, 2.6.1.5). Catalysed by tyrosine aminotransferase: TAT (103062948); aspartate aminotransferase, cytoplasmic: GOT1 (103056766), GOT1L1 (103063653); aspartate aminotransferase, mitochondrial: GOT2 (103065920).
  Phenylpyruvate => 2-Hydroxyphenylacetate. Phenylpyruvate + Oxygen <=> 2-Hydroxyphenylacetate + CO2 (R01372, EC 1.13.11.27). Catalysed by 4-hydroxyphenylpyruvate dioxygenase: HPD (103060767).
  Phenylacetaldehyde <=> Phenylacetic acid. Phenylacetaldehyde + NAD+ + H2O <=> Phenylacetic acid + NADH + H+ (R02536, EC 1.2.1.5). Catalysed by aldehyde dehydrogenase (NAD(P)+): ALDH3B1 (103058133), 103059634, 103063313, 103048818.
  Phenylacetaldehyde <=> Phenylacetic acid. Phenylacetaldehyde + NADP+ + H2O <=> Phenylacetic acid + NADPH + H+ (R02537, EC 1.2.1.5). Catalysed by aldehyde dehydrogenase (NAD(P)+): ALDH3B1, 103059634, 103063313, 103048818.
  L-Phenylalanine => Phenylpyruvate. L-Phenylalanine + H2O + Oxygen <=> Phenylpyruvate + Ammonia + Hydrogen peroxide (R00689, EC 1.4.3.2). Catalysed by L-amino-acid oxidase: 103058185, 103053826, 103050915.
  L-Phenylalanine => Phenethylamine. L-Phenylalanine <=> Phenethylamine + CO2 (R00699, EC 4.1.1.28). Catalysed by aromatic-L-amino-acid/L-tryptophan decarboxylase: DDC (103055744).
  Phenethylamine <=> Phenylacetaldehyde. Phenethylamine + Oxygen + H2O <=> Phenylacetaldehyde + Ammonia + Hydrogen peroxide (R02613, EC 1.4.3.21, 1.4.3.4). Catalysed by monoamine oxidase: 103061946, 103050194; primary-amine oxidase: 103052671, 103048487, 103048718, 103064670, 103061474, 103057770, 103065944, 103065948.
  L-Phenylalanine => L-Tyrosine. Tetrahydrobiopterin + L-Phenylalanine + Oxygen <=> Dihydrobiopterin + L-Tyrosine + H2O (R01795, EC 1.14.16.1). Catalysed by phenylalanine-4-hydroxylase: PAH (103048910).

Compounds on the reference map, across all species:
Pyruvate; Acetyl-CoA; Succinate; L-Phenylalanine; L-Tyrosine; Acetaldehyde; Succinyl-CoA; Fumarate; Phenylpyruvate; trans-Cinnamate; Benzoyl-CoA; Phenylacetyl-CoA; 2-Hydroxy-2,4-pentadienoate; Phenylacetaldehyde; 4-Hydroxyphenylacetate; 3-(2-Hydroxyphenyl)propanoate; trans-2-Hydroxycinnamate; alpha-Oxo-benzeneacetic acid; 3-Oxoadipyl-CoA; D-Phenylalanine; 2-Phenylacetamide; 2-Hydroxy-3-phenylpropenoate; N-Acetyl-L-phenylalanine; 4-Hydroxy-2-oxopentanoate; 3-(2,3-Dihydroxyphenyl)propanoate; Phenylacetylglutamine; 2-Hydroxy-6-oxonona-2,4-diene-1,9-dioate; Phenethylamine; 3-Hydroxyphenylacetate; Phenylacetylglycine; Phenyllactate; Phenylpropanoate; 2-Hydroxyphenylacetate; Phenylethyl alcohol; 2,6-Dihydroxyphenylacetate; Phenylacetic acid; 3-(3-Hydroxyphenyl)propanoic acid; cis-3-(Carboxy-ethyl)-3,5-cyclo-hexadiene-1,2-diol; trans-3-Hydroxycinnamate; cis-3-(3-Carboxyethenyl)-3,5-cyclohexadiene-1,2-diol; trans-2,3-Dihydroxycinnamate; 2-Hydroxy-6-ketononatrienedioate; 5-Carboxy-2-pentenoyl-CoA; (3S)-3-Hydroxyadipyl-CoA; Phenylglyoxylyl-CoA; 3-Oxo-5,6-dehydrosuberyl-CoA; 3-Oxo-5,6-dehydrosuberyl-CoA semialdehyde; 2-Oxepin-2(3H)-ylideneacetyl-CoA; 2-(1,2-Epoxy-1,2-dihydrophenyl)acetyl-CoA

Related pathways:
  Glycolysis / Gluconeogenesis; Citrate cycle (TCA cycle); Tyrosine metabolism; Phenylalanine, tyrosine and tryptophan biosynthesis
